Organism: Oryza glaberrima
Source: PlantRegMap

Genes with the motif in their promoter (1112):
ORGLA04G0218700, EPlOGLG00000002228, EPlOGLG00000010716, EPlOGLG00000034748, ORGLA02G0151200, EPlOGLG00000014290, ORGLA12G0034000, EPlOGLG00000010620, EPlOGLG00000032337, EPlOGLG00000020571, EPlOGLG00000019531, ORGLA11G0044500, ORGLA03G0063700, EPlOGLG00000022462, EPlOGLG00000001319, EPlOGLG00000037681, ORGLA01G0372300, ORGLA02G0099400, EPlOGLG00000036885, EPlOGLG00000020049, EPlOGLG00000019981, ORGLA06G0298200, EPlOGLG00000025528, ORGLA11G0034400, ORGLA05G0018200,
EPlOGLG00000002482, ORGLA02G0016700, ORGLA12G0150400, EPlOGLG00000023265, ORGLA03G0273900, EPlOGLG00000031241, EPlOGLG00000014652, ORGLA08G0178200, ORGLA03G0182300, EPlOGLG00000036574, EPlOGLG00000038480, ORGLA03G0159900, ORGLA01G0096900, EPlOGLG00000005467, EPlOGLG00000021314, EPlOGLG00000014966, EPlOGLG00000038490, EPlOGLG00000024931, ORGLA06G0232800, EPlOGLG00000026473, EPlOGLG00000009753, EPlOGLG00000001189, EPlOGLG00000005423, EPlOGLG00000037593, EPlOGLG00000005533,
EPlOGLG00000009011, EPlOGLG00000026446, EPlOGLG00000015698, EPlOGLG00000029970, ORGLA04G0096900, EPlOGLG00000010506, ORGLA02G0027700, ORGLA11G0150500, ORGLA06G0084800, EPlOGLG00000035270, ORGLA03G0311500, EPlOGLG00000022723, ORGLA12G0067800, ORGLA06G0050800, EPlOGLG00000005628, EPlOGLG00000033603, EPlOGLG00000023165, EPlOGLG00000005358, ORGLA07G0176400, ORGLA07G0213500, ORGLA02G0018900, EPlOGLG00000019771, ORGLA11G0100600, ORGLA05G0021300, ORGLA03G0251400,
ORGLA06G0166900, EPlOGLG00000004258, EPlOGLG00000028220, EPlOGLG00000035093, ORGLA06G0045600, ORGLA01G0070600, ORGLA02G0333000, EPlOGLG00000013680, EPlOGLG00000027797, ORGLA07G0117600, EPlOGLG00000026553, EPlOGLG00000019251, ORGLA02G0208700, EPlOGLG00000024981, EPlOGLG00000018400, ORGLA02G0026400, ORGLA06G0020100, EPlOGLG00000024456, EPlOGLG00000024206, ORGLA08G0039300, EPlOGLG00000022848, EPlOGLG00000026121, ORGLA05G0032200, ORGLA07G0054100, EPlOGLG00000034970,
ORGLA05G0165400, EPlOGLG00000014909, ORGLA08G0103400, ORGLA07G0170500, ORGLA10G0012500, EPlOGLG00000020584, EPlOGLG00000004706, EPlOGLG00000036875, EPlOGLG00000013014, EPlOGLG00000027595, EPlOGLG00000004997, EPlOGLG00000026861, ORGLA02G0199700, EPlOGLG00000006769, EPlOGLG00000008223, ORGLA07G0097800, ORGLA11G0121300, ORGLA09G0120400, EPlOGLG00000007811, EPlOGLG00000036630, ORGLA03G0175500, ORGLA06G0065700, EPlOGLG00000013569, EPlOGLG00000023432, EPlOGLG00000030501,
EPlOGLG00000015043, ORGLA11G0155200, ORGLA04G0119200, EPlOGLG00000019712, ORGLA04G0177500, ORGLA11G0087700, ORGLA01G0352600, EPlOGLG00000009811, ORGLA04G0252500, EPlOGLG00000017179, ORGLA02G0355100, ORGLA03G0361800, EPlOGLG00000030942, EPlOGLG00000008507, EPlOGLG00000026630, EPlOGLG00000028175, EPlOGLG00000013932, EPlOGLG00000001032, EPlOGLG00000039596, ORGLA10G0031100, EPlOGLG00000013580, ORGLA11G0004600, EPlOGLG00000032632, ORGLA01G0062000, EPlOGLG00000026169,
EPlOGLG00000028614, EPlOGLG00000038987, EPlOGLG00000040338, EPlOGLG00000018034, ORGLA12G0150800, EPlOGLG00000032883, EPlOGLG00000037720, EPlOGLG00000020910, ORGLA10G0144700, EPlOGLG00000006996, ORGLA01G0259700, ORGLA06G0297700, EPlOGLG00000010013, EPlOGLG00000000142, EPlOGLG00000036257, ORGLA10G0158600, ORGLA01G0236100, ORGLA10G0062200, EPlOGLG00000016663, ORGLA08G0005700, ORGLA01G0010700, EPlOGLG00000010843, EPlOGLG00000032758, ORGLA01G0070400, ORGLA02G0178500,
EPlOGLG00000022302, ORGLA08G0173700, ORGLA10G0020900, EPlOGLG00000012228, ORGLA03G0311300, EPlOGLG00000028896, ORGLA11G0046900, EPlOGLG00000029635, ORGLA04G0033000, ORGLA06G0211300, ORGLA05G0177300, EPlOGLG00000037155, EPlOGLG00000024033, EPlOGLG00000016449, EPlOGLG00000018004, EPlOGLG00000001018, EPlOGLG00000027433, ORGLA10G0055500, EPlOGLG00000026696, EPlOGLG00000015031, EPlOGLG00000006093, ORGLA10G0120200, EPlOGLG00000009995, EPlOGLG00000009947, ORGLA02G0257500,
EPlOGLG00000011261, EPlOGLG00000015923, ORGLA11G0077300, ORGLA10G0127600, EPlOGLG00000005669, EPlOGLG00000023689, ORGLA03G0400000, EPlOGLG00000031142, EPlOGLG00000038045, EPlOGLG00000005403, EPlOGLG00000028700, ORGLA03G0388500, ORGLA11G0104500, ORGLA02G0126500, EPlOGLG00000005324, ORGLA12G0075200, ORGLA10G0120100, ORGLA02G0114700, ORGLA05G0034300, ORGLA08G0009200, EPlOGLG00000007350, EPlOGLG00000007545, EPlOGLG00000008883, EPlOGLG00000024153, EPlOGLG00000025011,
EPlOGLG00000036571, EPlOGLG00000012857, EPlOGLG00000026160, ORGLA08G0030200, ORGLA11G0154700, EPlOGLG00000032128, EPlOGLG00000028957, EPlOGLG00000031172, ORGLA03G0112900, ORGLA06G0162400, EPlOGLG00000008154, EPlOGLG00000015784, EPlOGLG00000025400, ORGLA08G0185800, EPlOGLG00000032034, EPlOGLG00000037453, ORGLA01G0007200, rpl22, EPlOGLG00000002794, EPlOGLG00000007792, EPlOGLG00000028628, ORGLA07G0006300, EPlOGLG00000021568, EPlOGLG00000016575, ORGLA04G0217600,
ORGLA06G0054700, ORGLA05G0139800, EPlOGLG00000008286, EPlOGLG00000013742, EPlOGLG00000026671, ORGLA10G0031200, EPlOGLG00000002573, ORGLA06G0206800, EPlOGLG00000040399, ORGLA05G0049400, ORGLA01G0293400, EPlOGLG00000009057, EPlOGLG00000016523, EPlOGLG00000020346, ORGLA10G0122800, EPlOGLG00000021416, EPlOGLG00000026173, EPlOGLG00000010047, EPlOGLG00000036265, ORGLA02G0143600, EPlOGLG00000023066, EPlOGLG00000006322, EPlOGLG00000006034, ORGLA11G0183500, EPlOGLG00000032259,
EPlOGLG00000021195, ORGLA06G0290000, ORGLA08G0135700, EPlOGLG00000002818, EPlOGLG00000007952, EPlOGLG00000013349, ORGLA04G0188300, ORGLA08G0207300, ORGLA02G0006000, ORGLA01G0062100, EPlOGLG00000016752, EPlOGLG00000006724, EPlOGLG00000020079, EPlOGLG00000014452, ORGLA06G0029400, ORGLA02G0146200, ORGLA01G0163900, EPlOGLG00000016130, ORGLA01G0316600, ORGLA07G0110900, EPlOGLG00000034445, ORGLA02G0179000, ORGLA10G0015900, ORGLA06G0085900, EPlOGLG00000023161,
ORGLA07G0004500, ORGLA06G0166800, EPlOGLG00000005330, EPlOGLG00000029186, EPlOGLG00000001033, ORGLA03G0159400, EPlOGLG00000009115, EPlOGLG00000000154, ORGLA06G0268000, ORGLA11G0151900, EPlOGLG00000037462, ORGLA10G0050200, EPlOGLG00000006661, EPlOGLG00000028583, ORGLA07G0154000, EPlOGLG00000032944, ORGLA06G0057300, ORGLA07G0101100, EPlOGLG00000037598, ORGLA09G0038600, EPlOGLG00000022856, ORGLA03G0006400, ORGLA04G0120800, EPlOGLG00000022770, EPlOGLG00000014668,
ORGLA08G0131300, EPlOGLG00000023580, EPlOGLG00000021937, EPlOGLG00000017332, ORGLA01G0254900, EPlOGLG00000019145, EPlOGLG00000015038, EPlOGLG00000015174, ORGLA11G0130100, EPlOGLG00000001003, EPlOGLG00000032898, EPlOGLG00000023564, ORGLA06G0241600, EPlOGLG00000039372, EPlOGLG00000013608, EPlOGLG00000001150, ORGLA09G0109600, ORGLA05G0131100, ORGLA02G0102700, EPlOGLG00000021702, EPlOGLG00000040684, EPlOGLG00000015942, ORGLA08G0053400, ORGLA09G0161100, EPlOGLG00000038595,
EPlOGLG00000039244, EPlOGLG00000029144, ORGLA03G0106300, ORGLA07G0022600, ORGLA03G0143800, EPlOGLG00000027014, EPlOGLG00000011624, EPlOGLG00000037198, ORGLA11G0138400, EPlOGLG00000015353, ORGLA06G0181200, ORGLA06G0076500, ORGLA03G0256200, EPlOGLG00000037017, ORGLA07G0108300, EPlOGLG00000004465, ORGLA01G0102900, EPlOGLG00000021929, ORGLA01G0275600, ORGLA01G0196900, ORGLA01G0273000, ORGLA04G0165500, EPlOGLG00000010768, EPlOGLG00000029644, EPlOGLG00000025746,
ORGLA03G0402800, EPlOGLG00000012652, EPlOGLG00000028483, EPlOGLG00000022882, EPlOGLG00000013859, EPlOGLG00000038762, EPlOGLG00000037547, EPlOGLG00000037401, EPlOGLG00000038155, ORGLA06G0035400, ORGLA05G0239100, EPlOGLG00000024457, EPlOGLG00000016603, ORGLA11G0036400, ORGLA10G0136400, ORGLA04G0273200, EPlOGLG00000013946, ORGLA01G0095900, ORGLA04G0022800, EPlOGLG00000020845, EPlOGLG00000010517, ORGLA11G0098200, EPlOGLG00000010579, ORGLA07G0176500, EPlOGLG00000029930,
EPlOGLG00000040834, ORGLA05G0088600, EPlOGLG00000033263, EPlOGLG00000014028, ORGLA11G0049000, EPlOGLG00000033778, EPlOGLG00000021636, EPlOGLG00000023497, EPlOGLG00000021344, ORGLA04G0191200, EPlOGLG00000039818, ORGLA06G0193900, EPlOGLG00000038812, EPlOGLG00000038832, EPlOGLG00000028137, EPlOGLG00000025000, EPlOGLG00000008567, EPlOGLG00000002940, EPlOGLG00000004198, EPlOGLG00000028080, ORGLA10G0083400, EPlOGLG00000034160, EPlOGLG00000001286, ORGLA10G0160300, EPlOGLG00000027328,
EPlOGLG00000031993, ORGLA01G0003100, EPlOGLG00000015254, ORGLA03G0347000, EPlOGLG00000016671, ORGLA12G0083500, EPlOGLG00000024285, EPlOGLG00000033781, ORGLA10G0109900, ORGLA01G0042400, EPlOGLG00000007032, EPlOGLG00000024525, EPlOGLG00000039641, ORGLA04G0191500, EPlOGLG00000005813, ORGLA05G0149900, ORGLA03G0302800, ORGLA02G0000100, EPlOGLG00000028474, EPlOGLG00000003992, EPlOGLG00000021736, EPlOGLG00000008579, EPlOGLG00000027021, ORGLA07G0169100, EPlOGLG00000029942,
ORGLA02G0049200, EPlOGLG00000001503, ORGLA12G0052000, ORGLA07G0002800, ORGLA01G0215600, EPlOGLG00000030500, EPlOGLG00000017742, ORGLA04G0081200, EPlOGLG00000006622, EPlOGLG00000036231, ORGLA08G0163500, EPlOGLG00000008623, ORGLA02G0199000, EPlOGLG00000016624, EPlOGLG00000022163, ORGLA09G0012500, EPlOGLG00000019573, EPlOGLG00000004604, EPlOGLG00000020966, EPlOGLG00000016921, ORGLA11G0173800, EPlOGLG00000039928, ORGLA03G0344900, ORGLA08G0133700, ORGLA06G0169000,
ORGLA04G0022200, EPlOGLG00000019801, ORGLA01G0281700, ORGLA03G0150600, EPlOGLG00000021201, EPlOGLG00000027029, ORGLA10G0027400, EPlOGLG00000038831, EPlOGLG00000020704, EPlOGLG00000024319, ORGLA01G0404300, EPlOGLG00000008909, ORGLA03G0265500, EPlOGLG00000023329, EPlOGLG00000009801, ORGLA09G0110200, EPlOGLG00000022245, ORGLA04G0027700, ORGLA11G0080600, ORGLA08G0159000, ORGLA11G0069200, EPlOGLG00000037062, ORGLA04G0209400, ORGLA07G0162800, EPlOGLG00000023576,
EPlOGLG00000015336, EPlOGLG00000037261, ORGLA04G0128300, EPlOGLG00000019488, EPlOGLG00000006505, EPlOGLG00000038199, ORGLA08G0066900, EPlOGLG00000038826, EPlOGLG00000009088, ORGLA06G0212600, ORGLA08G0050200, ORGLA04G0060200, EPlOGLG00000032301, EPlOGLG00000019778, EPlOGLG00000036182, EPlOGLG00000040427, EPlOGLG00000016924, EPlOGLG00000007058, ORGLA07G0196200, EPlOGLG00000009406, EPlOGLG00000031628, EPlOGLG00000000105, EPlOGLG00000015899, ORGLA03G0309100, EPlOGLG00000013750,
EPlOGLG00000024541, ORGLA12G0024800, ORGLA03G0328200, ORGLA05G0078900, ORGLA12G0115000, EPlOGLG00000040988, EPlOGLG00000008344, EPlOGLG00000041179, EPlOGLG00000040551, ORGLA07G0088800, EPlOGLG00000003856, ORGLA11G0142800, EPlOGLG00000028203, EPlOGLG00000035744, ORGLA01G0115300, ORGLA10G0101000, ORGLA08G0105900, ORGLA09G0035200, EPlOGLG00000005029, EPlOGLG00000023235, ORGLA05G0035800, EPlOGLG00000040104, EPlOGLG00000040379, ORGLA01G0009500, EPlOGLG00000038126,
ORGLA09G0167400, ORGLA03G0395300, ORGLA07G0161400, ORGLA01G0358400, EPlOGLG00000029916, EPlOGLG00000002179, EPlOGLG00000039627, ORGLA03G0298000, EPlOGLG00000029027, EPlOGLG00000006380, EPlOGLG00000017683, ORGLA05G0151800, EPlOGLG00000014763, ORGLA12G0104700, EPlOGLG00000002922, ORGLA12G0196600, EPlOGLG00000008077, EPlOGLG00000034165, EPlOGLG00000039319, EPlOGLG00000022976, EPlOGLG00000026436, ORGLA01G0050800, ORGLA03G0034900, ORGLA04G0120600, EPlOGLG00000001102,
ORGLA12G0039500, ORGLA09G0126700, EPlOGLG00000002349, ORGLA02G0142800, ORGLA02G0177500, EPlOGLG00000028743, ORGLA06G0055300, ORGLA06G0011700, EPlOGLG00000005020, ORGLA08G0141000, EPlOGLG00000005849, EPlOGLG00000023109, ORGLA02G0135300, ORGLA02G0141400, EPlOGLG00000005231, EPlOGLG00000040693, ORGLA06G0006700, ORGLA01G0038100, ORGLA02G0291100, EPlOGLG00000034727, ORGLA08G0213300, ORGLA06G0014100, EPlOGLG00000035155, ORGLA07G0198800, ORGLA10G0129500,
EPlOGLG00000033651, EPlOGLG00000033779, ORGLA02G0063600, EPlOGLG00000031779, EPlOGLG00000031620, EPlOGLG00000025341, ORGLA03G0276500, EPlOGLG00000024951, EPlOGLG00000025850, EPlOGLG00000025684, ORGLA07G0143400, ORGLA07G0211900, EPlOGLG00000027110, ORGLA02G0081900, EPlOGLG00000024874, EPlOGLG00000012473, EPlOGLG00000016235, EPlOGLG00000010781, EPlOGLG00000013504, EPlOGLG00000014332, EPlOGLG00000009739, ORGLA08G0225600, ORGLA12G0095800, EPlOGLG00000040145, EPlOGLG00000018847,
EPlOGLG00000019147, EPlOGLG00000026574, EPlOGLG00000034820, ORGLA08G0019600, ORGLA03G0275800, ORGLA04G0225800, EPlOGLG00000020428, EPlOGLG00000018355, EPlOGLG00000035638, EPlOGLG00000030745, EPlOGLG00000002822, EPlOGLG00000019537, ORGLA04G0153300, ORGLA06G0261100, ORGLA04G0109100, EPlOGLG00000001255, ORGLA05G0087300, ORGLA07G0085900, EPlOGLG00000033599, ORGLA12G0045600, EPlOGLG00000037818, ORGLA11G0219200, ORGLA01G0292700, ORGLA12G0003100, EPlOGLG00000023023,
EPlOGLG00000038707, EPlOGLG00000025792, ndhF, EPlOGLG00000011057, ORGLA11G0116800, EPlOGLG00000035492, ORGLA03G0008100, ORGLA06G0090900, ORGLA10G0018500, ORGLA04G0106100, EPlOGLG00000026556, EPlOGLG00000033233, ORGLA08G0059800, EPlOGLG00000009690, EPlOGLG00000037338, ORGLA02G0173000, EPlOGLG00000030101, ORGLA10G0130400, ORGLA10G0000800, EPlOGLG00000008446, ORGLA10G0016200, ORGLA12G0162800, EPlOGLG00000028817, EPlOGLG00000039239, ORGLA11G0088400,
ORGLA03G0279900, EPlOGLG00000016149, EPlOGLG00000000058, EPlOGLG00000038467, ORGLA08G0231900, EPlOGLG00000005012, ORGLA03G0388200, ORGLA03G0133600, EPlOGLG00000026756, ORGLA07G0116100, ORGLA05G0040100, EPlOGLG00000002195, ORGLA11G0187300, ORGLA01G0284700, EPlOGLG00000002650, ORGLA06G0116100, EPlOGLG00000009585, EPlOGLG00000038582, EPlOGLG00000018452, EPlOGLG00000019363, ORGLA01G0098000, EPlOGLG00000005542, EPlOGLG00000027307, ORGLA03G0199400, EPlOGLG00000017331,
ORGLA08G0096900, EPlOGLG00000014867, EPlOGLG00000026079, EPlOGLG00000017802, EPlOGLG00000025224, EPlOGLG00000007569, EPlOGLG00000022281, EPlOGLG00000034608, ORGLA07G0035500, EPlOGLG00000040394, EPlOGLG00000034812, ORGLA03G0123200, EPlOGLG00000025096, ORGLA02G0120000, EPlOGLG00000014064, ORGLA02G0355900, ORGLA05G0033100, EPlOGLG00000002261, EPlOGLG00000028950, ORGLA05G0173000, ORGLA04G0046600, EPlOGLG00000018906, EPlOGLG00000026991, EPlOGLG00000039061, EPlOGLG00000005207,
EPlOGLG00000016864, ORGLA07G0150400, ORGLA05G0191000, ORGLA11G0099400, EPlOGLG00000012573, EPlOGLG00000035307, ORGLA01G0078200, ORGLA03G0393800, ORGLA05G0150100, ORGLA01G0012700, EPlOGLG00000021968, EPlOGLG00000017685, EPlOGLG00000008979, EPlOGLG00000000131, EPlOGLG00000031668, EPlOGLG00000030480, ORGLA03G0233600, EPlOGLG00000028325, ORGLA10G0000700, ORGLA04G0216100, EPlOGLG00000029176, ORGLA05G0119100, ORGLA06G0098100, EPlOGLG00000012895, EPlOGLG00000030853,
ORGLA05G0200800, EPlOGLG00000010243, ORGLA04G0058300, ORGLA08G0208000, ORGLA08G0023800, EPlOGLG00000027238, EPlOGLG00000016279, ORGLA06G0165300, ORGLA01G0112400, EPlOGLG00000014497, EPlOGLG00000014258, ORGLA12G0045100, EPlOGLG00000003988, EPlOGLG00000040337, EPlOGLG00000024200, ORGLA10G0092700, EPlOGLG00000026271, EPlOGLG00000031348, EPlOGLG00000039054, EPlOGLG00000031423, EPlOGLG00000023524, ORGLA10G0031300, ORGLA06G0233600, EPlOGLG00000009273, EPlOGLG00000008844,
EPlOGLG00000006535, ORGLA07G0179200, ORGLA10G0159300, ORGLA12G0188400, EPlOGLG00000019264, ORGLA06G0280100, ORGLA10G0099600, EPlOGLG00000030958, ORGLA11G0145500, EPlOGLG00000006233, ORGLA11G0053200, EPlOGLG00000000593, ORGLA01G0338800, ORGLA04G0084100, EPlOGLG00000012951, ORGLA06G0054800, EPlOGLG00000021017, EPlOGLG00000008104, ORGLA02G0081400, EPlOGLG00000016184, EPlOGLG00000026982, ORGLA07G0143100, EPlOGLG00000012317, EPlOGLG00000000152, EPlOGLG00000012251,
EPlOGLG00000026782, EPlOGLG00000013185, EPlOGLG00000006067, EPlOGLG00000002805, ORGLA10G0145400, EPlOGLG00000026026, ORGLA02G0278000, EPlOGLG00000007252, EPlOGLG00000022295, EPlOGLG00000010474, ORGLA05G0149200, EPlOGLG00000013183, EPlOGLG00000013647, EPlOGLG00000002169, ORGLA02G0171200, EPlOGLG00000031554, EPlOGLG00000027607, EPlOGLG00000012124, ORGLA11G0110600, ORGLA03G0264400, ORGLA11G0145300, ORGLA01G0296500, ORGLA02G0238200, EPlOGLG00000011748, EPlOGLG00000017967,
ORGLA01G0111700, EPlOGLG00000019799, EPlOGLG00000032185, EPlOGLG00000016321, EPlOGLG00000028741, ORGLA02G0126200, EPlOGLG00000041070, ORGLA03G0346300, EPlOGLG00000037430, EPlOGLG00000026673, EPlOGLG00000003198, EPlOGLG00000014573, EPlOGLG00000004732, EPlOGLG00000010119, EPlOGLG00000014568, EPlOGLG00000009419, EPlOGLG00000016414, EPlOGLG00000017788, EPlOGLG00000037169, ORGLA06G0135400, EPlOGLG00000029808, ORGLA02G0177900, EPlOGLG00000012123, EPlOGLG00000028860, ORGLA03G0217000,
EPlOGLG00000022390, EPlOGLG00000003749, EPlOGLG00000016073, EPlOGLG00000039968, EPlOGLG00000026535, ORGLA03G0180500, EPlOGLG00000016605, ORGLA04G0145900, ORGLA02G0331900, EPlOGLG00000012277, ORGLA05G0154100, EPlOGLG00000002083, ORGLA02G0337800, EPlOGLG00000034846, ORGLA02G0191800, ORGLA08G0096700, EPlOGLG00000026159, ORGLA07G0053800, EPlOGLG00000005600, EPlOGLG00000019054, ORGLA03G0348500, ORGLA04G0030100, EPlOGLG00000006241, ORGLA05G0118800, EPlOGLG00000041191,
EPlOGLG00000015658, ORGLA11G0195700, ORGLA01G0077800, ORGLA01G0103200, EPlOGLG00000035140, EPlOGLG00000010091, EPlOGLG00000035378, EPlOGLG00000027999, ORGLA04G0238800, EPlOGLG00000015498, ORGLA03G0010500, ORGLA02G0319300, EPlOGLG00000013988, ORGLA01G0037800, EPlOGLG00000025350, EPlOGLG00000021468, EPlOGLG00000000721, EPlOGLG00000000036, EPlOGLG00000012106, EPlOGLG00000016129, EPlOGLG00000037728, ORGLA07G0247800, ORGLA03G0131800, EPlOGLG00000023434, ORGLA01G0188100,
ORGLA04G0115500, EPlOGLG00000023733, ORGLA04G0016700, EPlOGLG00000032887, ORGLA08G0105100, EPlOGLG00000029602, EPlOGLG00000017391, ORGLA06G0262100, EPlOGLG00000009912, ORGLA09G0164000, ORGLA03G0115900, ORGLA04G0136600, ORGLA07G0052000, EPlOGLG00000040391, ORGLA08G0110800, ORGLA01G0080600, ORGLA04G0152400, EPlOGLG00000037521, ORGLA02G0165300, ORGLA09G0129000, EPlOGLG00000032443, ORGLA03G0193700, EPlOGLG00000028218, EPlOGLG00000013739, EPlOGLG00000040791,
ORGLA03G0166300, EPlOGLG00000011713, ORGLA02G0048100, EPlOGLG00000014604, EPlOGLG00000009773, ORGLA06G0251600, EPlOGLG00000036665, ORGLA04G0029000, EPlOGLG00000025883, ORGLA07G0177700, ORGLA07G0123300, ORGLA06G0085100, EPlOGLG00000037035, ORGLA05G0073400, EPlOGLG00000021754, EPlOGLG00000000171, EPlOGLG00000017524, ORGLA01G0102200, ORGLA08G0224000, EPlOGLG00000031771, ORGLA10G0068400, EPlOGLG00000026977, EPlOGLG00000028455, ORGLA08G0235700, ORGLA06G0065100,
ORGLA04G0075300, ORGLA11G0114800, ORGLA06G0226800, EPlOGLG00000035671, EPlOGLG00000004027, EPlOGLG00000028851, ORGLA04G0038600, EPlOGLG00000001227, ORGLA03G0339100, ORGLA01G0044100, EPlOGLG00000027174, EPlOGLG00000017926, ORGLA02G0259900, EPlOGLG00000010595, ORGLA05G0104900, EPlOGLG00000014993, EPlOGLG00000022575, ORGLA05G0134800, EPlOGLG00000016616, EPlOGLG00000023877, EPlOGLG00000033942, EPlOGLG00000018086, EPlOGLG00000016676, ORGLA08G0004400, ORGLA01G0375800,
ORGLA10G0101500, ORGLA08G0223900, EPlOGLG00000022924, ORGLA01G0239400, EPlOGLG00000002834, ORGLA07G0061200, ORGLA03G0162200, ORGLA04G0236400, EPlOGLG00000015776, EPlOGLG00000000016, ORGLA09G0068500, EPlOGLG00000023299, EPlOGLG00000031311, EPlOGLG00000015533, EPlOGLG00000018489, EPlOGLG00000029947, EPlOGLG00000006540, ORGLA12G0119500, EPlOGLG00000017322, EPlOGLG00000027229, ORGLA04G0155400, EPlOGLG00000002745, EPlOGLG00000033888, ORGLA11G0044100, EPlOGLG00000037125,
EPlOGLG00000004497, EPlOGLG00000004633, EPlOGLG00000027334, ORGLA01G0398400, ORGLA06G0294200, EPlOGLG00000034389, EPlOGLG00000040285, ORGLA01G0003700, ORGLA06G0235900, EPlOGLG00000034786, EPlOGLG00000028202, EPlOGLG00000014093, EPlOGLG00000023435, ORGLA02G0140800, EPlOGLG00000003169, EPlOGLG00000008568, EPlOGLG00000021448, ORGLA04G0255300, EPlOGLG00000029316, ORGLA01G0312500, EPlOGLG00000017856, EPlOGLG00000033361, EPlOGLG00000031040, EPlOGLG00000009205, ORGLA04G0123800,
ORGLA01G0175500, EPlOGLG00000002075, ORGLA03G0388100, EPlOGLG00000025290, EPlOGLG00000012989, EPlOGLG00000040248, ORGLA05G0031900, EPlOGLG00000016057, ORGLA09G0009200, EPlOGLG00000027097, EPlOGLG00000004795, EPlOGLG00000009499, EPlOGLG00000025811, EPlOGLG00000001369, ORGLA11G0100100, EPlOGLG00000004182, ORGLA03G0274200, EPlOGLG00000037207, EPlOGLG00000013900, EPlOGLG00000019144, ORGLA06G0075200, EPlOGLG00000026014, EPlOGLG00000004889, EPlOGLG00000028099, EPlOGLG00000005414,
ORGLA06G0087400, ORGLA03G0276000, EPlOGLG00000019071, EPlOGLG00000018131, EPlOGLG00000016203, EPlOGLG00000008034, ORGLA02G0313000, EPlOGLG00000015613, EPlOGLG00000020064, ORGLA04G0086100, EPlOGLG00000009342, ORGLA04G0232700, EPlOGLG00000007113, EPlOGLG00000017191, ORGLA03G0124800, EPlOGLG00000021447, EPlOGLG00000028530, EPlOGLG00000026108, ORGLA03G0384500, ORGLA01G0322100, EPlOGLG00000018750, EPlOGLG00000034404, ORGLA02G0054100, ORGLA06G0097500, EPlOGLG00000007567,
EPlOGLG00000017552, EPlOGLG00000009823, ORGLA01G0263500, EPlOGLG00000038708, EPlOGLG00000034951, EPlOGLG00000020767, ORGLA03G0252700, ORGLA02G0227000, ORGLA03G0276600, ORGLA11G0179300, ORGLA05G0092000, ORGLA08G0232400, EPlOGLG00000029850, ORGLA05G0060200, EPlOGLG00000023177, EPlOGLG00000014234, EPlOGLG00000024825, EPlOGLG00000031992, ORGLA09G0003800, EPlOGLG00000004349, EPlOGLG00000018139, ORGLA01G0126400, EPlOGLG00000012619, ORGLA03G0301100, ORGLA01G0054700,
EPlOGLG00000030938, ORGLA04G0029300, EPlOGLG00000012459, EPlOGLG00000011143, EPlOGLG00000010670, EPlOGLG00000024530, ORGLA07G0013300, ORGLA06G0101500, EPlOGLG00000031327, ORGLA07G0210600, ORGLA03G0094300, EPlOGLG00000040868

Regulon: ORGLA09G0141200 targets
